Organism: Armatimonas rosea. Proteins placed by automatic annotation (unreviewed entries).

Sub-pathway: D-glyceraldehyde 3-phosphate and glycerone phosphate from D-glucose
Step 2 of 4: glucose-6-phosphate isomerase (EC 5.3.1.9). Genes: pgi (HNQ39_001736, A0A7W9SP79)
  alpha-D-glucose 6-phosphate = beta-D-fructose 6-phosphate [RHEA:11816]

Sub-pathway: D-glyceraldehyde 3-phosphate from glycerone phosphate
Step 1 of 1: triose-phosphate isomerase (EC 5.3.1.1). Genes: tpiA (HNQ39_003221, A0A7W9SRK2)
  D-glyceraldehyde 3-phosphate = dihydroxyacetone phosphate [RHEA:18585]

Sub-pathway: pyruvate from D-glyceraldehyde 3-phosphate
Step 2 of 5: phosphoglycerate kinase (EC 2.7.2.3). Genes: pgk (HNQ39_000382, A0A7W9SL54)
  (2R)-3-phosphoglycerate + ATP = (2R)-3-phospho-glyceroyl phosphate + ADP [RHEA:14801]
Step 3 of 5: phosphoglycerate mutase (2,3-diphosphoglycerate-dependent) (EC 5.4.2.11); phosphoglycerate mutase (2,3-diphosphoglycerate-independent) (EC 5.4.2.12). Genes: gpmA (HNQ39_002438, A0A7W9SPU7)
  (2R)-2-phosphoglycerate = (2R)-3-phosphoglycerate [RHEA:15901]
Step 4 of 5: phosphopyruvate hydratase (EC 4.2.1.11). Genes: eno (HNQ39_001057, A0A7W9SMD9)
  (2R)-2-phosphoglycerate = phosphoenolpyruvate + H2O [RHEA:10164]
Step 5 of 5: pyruvate kinase (EC 2.7.1.40). Genes: HNQ39_004520 (A0A7W9W7P9)
  pyruvate + ATP = phosphoenolpyruvate + ADP + H(+) [RHEA:18157]

Not placed at a step:
Other members. Genes: HNQ39_002746 (A0A7W9W7C6)

Pathway: glycolysis (carbohydrate degradation) in Armatimonas rosea.
